Teichoic acid biosynthesis - Beijerinckiaceae bacterium RH AL1
KEGG pathway bbar00552
Organism: Beijerinckiaceae bacterium RH AL1 (Prokaryotes > Bacteria > Alphaproteobacteria > unclassified Beijerinckiaceae)
The steps and any description are KEGG's general ones. This genome's genes are matched to them by orthology.
Class: Metabolism > Glycan biosynthesis and metabolism

Teichoic acids (TAs) are a class of cell surface glycopolymers found in the cell wall of Gram-positive bacteria. They are anionic polymers consisting of glycerol phosphate (GroP) or ribitol phosphate (RboP) repeat units linked by phosphodiester bonds. There are two types of teichoic acids: wall teichoic acid (WTA), which is attached to peptidoglycan by a disaccharide linkage unit, and lipoteichoic acid (LTA), which is attached to the plasma membrane by the Glc-DAG anchor. The repat units of both WTA and LTA may further be modified by glycosyl residues and/or D-alanine esters, generating structural variations.

Reactions:
  di-trans,poly-cis-Undecaprenyl diphosphate => di-trans,poly-cis-Undecaprenyl phosphate. di-trans,poly-cis-Undecaprenyl diphosphate + H2O <=> di-trans,poly-cis-Undecaprenyl phosphate + Orthophosphate (R05627, EC 3.6.1.27). Catalysed by undecaprenyl-diphosphatase: uppP (RHAL1_01028).
  D-Alanine + (DAG)1 (Glc)2 (GlcNAc)1 (Gro)2 (*)1 (P)2 => (Ala)1 (DAG)1 (Glc)2 (GlcNAc)1 (Gro)2 (*)1 (P)2. ATP + D-Alanine + G13185 <=> AMP + Diphosphate + G13186 (R12812, EC 6.1.1.13). Catalysed by D-alanine--poly(phosphoribitol) ligase subunit 1: RHAL1_00239.
  D-Alanine + (DAG)1 (Gal)2 (Glc)1 (Gro)2 (*)1 (P)2 => (Ala)1 (DAG)1 (Gal)2 (Glc)1 (Gro)2 (*)1 (P)2. ATP + D-Alanine + G13192 <=> AMP + Diphosphate + G13193 (R12904, EC 6.1.1.13). Catalysed by D-alanine--poly(phosphoribitol) ligase subunit 1: RHAL1_00239.
  D-Alanine + alpha-Glycosylated WTA => (Ala)1 (Glc)1 (GlcNAc)1 (Gro)2 (ManNAc)1 (*)1 (P)2 (PP-Und)1. ATP + D-Alanine + alpha-Glycosylated WTA <=> AMP + Diphosphate + G13180 (R12863, EC 6.1.1.13). Catalysed by D-alanine--poly(phosphoribitol) ligase subunit 1: RHAL1_00239.
  D-Alanine + beta-Glycosylated WTA => (Ala)1 (Glc)1 (GlcNAc)1 (Gro)1 (ManNAc)1 (Rib-ol)2 (*)1 (P)3 (PP-Und)1. ATP + D-Alanine + beta-Glycosylated WTA <=> AMP + Diphosphate + G13171 (R12867, EC 6.1.1.13). Catalysed by D-alanine--poly(phosphoribitol) ligase subunit 1: RHAL1_00239.
  D-Alanine + alpha-O-GlcNAcylated WTA => (Ala)1 (GlcNAc)2 (Gro)2 (ManNAc)1 (Rib-ol)1 (*)1 (P)3 (PP-Und)1. ATP + D-Alanine + alpha-O-GlcNAcylated WTA <=> AMP + Diphosphate + G13175 (R12871, EC 6.1.1.13). Catalysed by D-alanine--poly(phosphoribitol) ligase subunit 1: RHAL1_00239.
  D-Alanine + beta-O-GlcNAcylated WTA => (Ala)1 (GlcNAc)2 (Gro)2 (ManNAc)1 (Rib-ol)1 (*)1 (P)3 (PP-Und)1. ATP + D-Alanine + beta-O-GlcNAcylated WTA <=> AMP + Diphosphate + G13177 (R12873, EC 6.1.1.13). Catalysed by D-alanine--poly(phosphoribitol) ligase subunit 1: RHAL1_00239.
  D-Alanine + (GlcNAc)2 (Gro)2 (ManNAc)1 (Rib-ol)1 (*)1 (P)3 (PP-Und)1 => (Ala)1 (GlcNAc)2 (Gro)2 (ManNAc)1 (Rib-ol)1 (*)1 (P)3 (PP-Und)1. ATP + D-Alanine + G13178 <=> AMP + Diphosphate + G13179 (R12875, EC 6.1.1.13). Catalysed by D-alanine--poly(phosphoribitol) ligase subunit 1: RHAL1_00239.

Other genes on the map:
  RHAL1_02906: Glycosyl transferase, WecB/TagA/CpsF family (fragment)
